Organism: Prevotella dentalis DSM 3688. Proteins placed by automatic annotation (unreviewed entries).

Sub-pathway: L-asparagine from L-aspartate (ammonia route)
Step 1 of 1: aspartate--ammonia ligase (EC 6.3.1.1). Genes: asnA (Prede_0487, F9D0A9)
  L-aspartate + NH4(+) + ATP = L-asparagine + AMP + diphosphate + H(+) [RHEA:11372]

Pathway: L-asparagine biosynthesis (amino-acid biosynthesis) in Prevotella dentalis DSM 3688.
